Urate degradation in Picathartes gymnocephalus

Class: Purine metabolism. Proteins placed by automatic annotation (unreviewed entries).

Sub-pathway: (S)-allantoin from urate
Step 1 of 3: factor independent urate hydroxylase (EC 1.7.3.3). Genes: Uox (PICGYM_R13336, A0A851BT09)
  urate + O2 + H2O = 5-hydroxyisourate + H2O2 [RHEA:21368]
